Organism: Eubacterium callanderi. Proteins placed by automatic annotation (unreviewed entries).

Sub-pathway: cob(II)yrinate a,c-diamide from sirohydrochlorin (anaerobic route)
Step 6 of 10: cobalt-precorrin-5B (C(1))-methyltransferase (EC 2.1.1.195). Genes: cbiD (ELI_0759, E3GJD8)
  Co-precorrin-5B + S-adenosyl-L-methionine = Co-precorrin-6A + S-adenosyl-L-homocysteine [RHEA:26285]
Step 10 of 10: cobyrinate a,c-diamide synthase (glutamine-hydrolyzing) (EC 6.3.5.11). Genes: cbiA (ELI_0755, E3GJD4)
  cob(II)yrinate + 2 L-glutamine + 2 ATP + 2 H2O = cob(II)yrinate a,c diamide + 2 L-glutamate + 2 ADP + 2 phosphate + 2 H(+) [RHEA:26289]

Sub-pathway: adenosylcobalamin from cob(II)yrinate a,c-diamide
Step 5 of 7: adenosylcobinamide-phosphate guanylyltransferase (EC 2.7.7.62); adenosylcobinamide kinase (EC 2.7.1.156). Genes: ELI_0783 (E3GJG2)
  adenosylcob(III)inamide phosphate + GTP + H(+) = adenosylcob(III)inamide-GDP + diphosphate [RHEA:22712]
  adenosylcob(III)inamide + ATP = adenosylcob(III)inamide phosphate + ADP + H(+) [RHEA:15769]
  adenosylcob(III)inamide + GTP = adenosylcob(III)inamide phosphate + GDP + H(+) [RHEA:15765]
Step 7 of 7: adenosylcobinamide-GDP ribazoletransferase (EC 2.7.8.26). Genes: cobS (ELI_1533, E3GLZ8)
  alpha-ribazole 5'-phosphate + adenosylcob(III)inamide-GDP = adenosylcob(III)alamin 5'-phosphate + GMP + H(+) [RHEA:23560]
  alpha-ribazole + adenosylcob(III)inamide-GDP = adenosylcob(III)alamin + GMP + H(+) [RHEA:16049]

Not placed at a step:
Other members. Genes: cbiM (ELI_3913, E3GGQ2), cbiN (ELI_3914, E3GGQ3), ELI_0757 (E3GJD6), ELI_0758 (E3GJD7), ELI_0760 (E3GJD9), ELI_0761 (E3GJE0), ELI_0775 (E3GJF4), ELI_0778 (E3GJF7), ELI_0779 (E3GJF8), cobQ (ELI_0780, E3GJF9), cobD (ELI_0781, E3GJG0), cbiN (ELI_2836, E3GNE0), cbiM (ELI_2837, E3GNE1)

Pathway: adenosylcobalamin biosynthesis (cofactor biosynthesis) in Eubacterium callanderi.
